Peptidoglycan recycling in Idiomarina aquatica

Class: Cell wall biogenesis. Proteins placed by automatic annotation (unreviewed entries).

Member: anhydro-N-acetylmuramic acid kinase (EC 2.7.1.170). Genes: anmK (DEU29_10936, A0A4R6P4S5)
  1,6-anhydro-N-acetyl-beta-muramate + ATP + H2O = N-acetyl-D-muramate 6-phosphate + ADP + H(+) [RHEA:24952]
Member: UDP-N-acetylmuramate L-alanyl-gamma-D-glutamyl-meso-2,6-diaminoheptanedioate ligase (EC 6.3.2.45). Genes: mpl (DEU29_10913, A0A4R6P445)
  UDP-N-acetyl-alpha-D-muramate + L-alanyl-gamma-D-glutamyl-meso-2,6-diaminopimelate + ATP = UDP-N-acetyl-alpha-D-muramoyl-L-alanyl-gamma-D-glutamyl-meso-2,6-diaminopimelate + ADP + phosphate + H(+) [RHEA:29563]
Other members. Genes: nagZ (DEU29_104177, A0A4R6PM12)
